# Cytoskeleton organisation > microfilament network > actin polymerisation > SCAR/WAVE ARP2/3-activating complex > component NAP1

Organism: Aegilops tauschii
Source: MapMan bin assignment (PLAZA 5.0)

Genes assigned to this bin (1):
- AET7Gv20658600

Identifier: 20.2.2.2.2
Parent bin: Cytoskeleton organisation > microfilament network > actin polymerisation > SCAR/WAVE ARP2/3-activating complex
